Cryl1
Organism: Mus musculus (translated from human by orthology)
Identifier: Q99KP3
Protein name: Lambda-crystallin homolog

Regulation collected from pathway and interaction resources:
- Ar (Androgen receptor) regulates transcription of Cryl1 [HTRIdb; PMID 20610535]
- Foxp3 (Forkhead box protein P3) regulates transcription of Cryl1 [HTRIdb; PMID 20554955]